Gut microbiome atlas model msp_0443: Streptomycin biosynthesis
Organism: unclassified Parabacteroides (metagenomic species pangenome msp_0443)
7 reactions.
The model file names no subsystems; reactions are grouped by the subsystem or pathway that their identifiers have in BiGG, VMH, KEGG or MetaCyc, so a group may be only a fragment of its pathway.

reaction | equation | compartment | EC | gene rule | PMID
rxn00216: ATP:D-glucose 6-phosphotransferase | ATP + D-Glucose → ADP + D-glucose-6-phosphate | cytosol | 2.7.1.1, 2.7.1.2 | - | -
rxn00879: myo-Inositol:NAD+ 2-oxidoreductase | NADH + H+ + 2-Inosose → NAD + L-Inositol | cytosol | 1.1.1.18 | - | -
rxn00883: 1D-myo-Inositol 3-phosphate phosphahydrolase | H2O + Inositol 3-phosphate → Phosphate + H+ + L-Inositol | cytosol | 3.1.3.25 | - | -
rxn01675: dTTP:alpha-D-glucose-1-phosphate thymidylyltransferase | Glucose-1-phosphate + TTP ⇌ PPi + dTDPglucose | cytosol | 2.7.7.24, 2.7.7.33 | - | -
rxn01997: dTDPglucose 4,6-hydro-lyase | dTDPglucose → H2O + dTDP-4-oxo-6-deoxy-D-glucose | cytosol | 4.2.1.46 | - | -
rxn02000: dTDP-4-dehydro-6-deoxy-D-glucose 3,5-epimerase | dTDP-4-oxo-6-deoxy-D-glucose ⇌ dTDP-4-oxo-L-rhamnose | cytosol | 5.1.3.13 | - | -
rxn02003: dTDP-6-deoxy-L-mannose:NADP+ 4-oxidoreductase | NADPH + H+ + dTDP-4-oxo-L-rhamnose → NADP + dTDP-rhamnose | cytosol | 1.1.1.133 | - | -